Organism: Ruegeria meonggei. Proteins placed by automatic annotation (unreviewed entries).

Sub-pathway: XMP from IMP
Step 1 of 1: IMP dehydrogenase (EC 1.1.1.205). Genes: guaB (RUM8411_00009, A0A1X6Y3J8)
  IMP + NAD(+) + H2O = XMP + NADH + H(+) [RHEA:11708]

Pathway: XMP biosynthesis via de novo pathway (purine metabolism) in Ruegeria meonggei.
